2763660.3 (emmamglass/ProbioticsAndWomensHealth): Porphyrin and chlorophyll metabolism
Organism: Feifania hominis
17 reactions and 19 genes.
The model file names no subsystems; reactions are grouped by the subsystem or pathway that their identifiers have in BiGG, VMH, KEGG or MetaCyc, so a group may be only a fragment of its pathway.
Gene identifiers with a prefix, such as lact:D7I46_08675, appear to be sequence matches in KEGG and can belong to other species.

- Cobinamide + ATP <=> Triphosphate + Adenosyl cobinamide in the cytosol. ATP:cobinamide Cobeta-adenosyltransferase (EC 2.5.1.17), encoded by lact:D7I46_08675 or cls:CXIVA_06610.
- Cob(I)yrinate diamide + ATP <=> Adenosyl cobyrinate diamide + Triphosphate in the cytosol. ATP:cob(I)yrinic acid-a,c-diamide Cobeta-adenosyltransferase (EC 2.5.1.17), encoded by lact:D7I46_08675 or cls:CXIVA_06610.
- Cbl + ATP <=> Calomide + Triphosphate in the cytosol. Atp:Cob(I)Alamin Co-Beta-Adenosyltransferase (EC 2.5.1.17), encoded by lact:D7I46_08675 or cls:CXIVA_06610.
- GTP + Adenosyl cobinamide <=> Adenosyl cobinamide phosphate + GDP + H+ in the cytosol. rxn04413 (EC 2.7.1.156), encoded by adg:Adeg_1704.
- GTP + Adenosyl cobinamide phosphate <=> Adenosylcobinamide-GDP + PPi in the cytosol. Adenosyl cobinamide phosphate guanyltransferase (EC 2.7.7.62), encoded by adg:Adeg_1704.
- Adenosyl cobinamide + ATP <=> Adenosyl cobinamide phosphate + ADP + H+ in the cytosol. Adenosyl cobinamide kinase (EC 2.7.1.156), encoded by adg:Adeg_1704.
- Cobalt-precorrin 5B + S-Adenosyl-L-methionine <=> S-Adenosyl-homocysteine + Cobalt-precorrin 6 + H+ in the cytosol. S-Adenosyl-L-Methionine:Cobalt-Precorrin-5B (C1)-Methyltransferase (EC 2.1.1.195), encoded by fpr:FP2_02770 or pth:PTH_0951.
- Precorrin 3B + S-Adenosyl-L-methionine <=> Precorrin 4 + S-Adenosyl-homocysteine + 2 H+ in the cytosol. S-Adenosyl-L-methionine:precorrin-3B C17-methyltransferase (EC 2.1.1.131), encoded by fnu:FN0951.
- Cobalt-precorrin 3 + S-Adenosyl-L-methionine <=> Cobalt-precorrin 4 + S-Adenosyl-homocysteine + H+ in the cytosol. precorrin-3B C17-methyltransferase (EC 2.1.1.131), encoded by fnu:FN0951.
- Dimethylbenzimidazole + Nicotinate ribonucleotide <=> alpha-Ribazole 5'-phosphate + H+ + Niacin in the cytosol. CobT (EC 2.4.2.21), encoded by bpl:BURPS1106A_1037.
- H2O + alpha-Ribazole 5'-phosphate => alpha-Ribazole + Phosphate in the cytosol. alpha-ribazole 5-phosphate phosphatase (EC 3.1.3.73), encoded by thep:DYI95_010310.
- Co2+ + Sirohydrochlorin <=> Cobalt-precorrin 2 + 2 H+ in the cytosol. Anaerobic Cobalt Chelatase (EC 4.99.1.3), encoded by lbj:LBJ_4177 or kal:KALB_1452.
- 4 Fe2+ + O2 + 4 H+ <=> 4 fe3 + 2 H2O in the cytosol. Ferroxidase, Iron Ii:Oxygen Oxidoreductase (EC 1.16.3.1), encoded by bsol:FSW04_14200 or cth:Cthe_3040.
- UroporphyrinogenIII + 4 H+ => 4 CO2 + CoproporphyrinogenIII in the cytosol. Uroporphyrinogen Iii Decarboxylase (EC 4.1.1.37), encoded by sig:N596_08835.
- 2 S-Adenosyl-L-methionine + CoproporphyrinogenIII <=> 2 L-Methionine + ProtoporphyrinogenIX + 2 5'-Deoxyadenosine + 2 CO2 in the cytosol. Coproporphyrinogen-Iii:S-Adenosyl-L-Methionine Oxidoreductase(Decarboxylating) (EC 1.3.98.3, 1.3.99.22), encoded by cthm:CFE_1917 or csci:HDCHBGLK_02320 or eha:Ethha_0342 or sele:ADJ74_08030.
- UroporphyrinogenI + 4 H+ => CoproporphyrinogenI + 4 CO2 in the cytosol. RXN-10642 (EC 4.1.1.37), encoded by sig:N596_08835.
- Mg + Protoporphyrin + H2O + ATP <=> Mg-protoporphyrin IX + ADP + Phosphate + 3 H+ in the cytosol. Magnesium-protoporphyrin IX chelatase (EC 6.6.1.1), encoded by mka:MK0192 or syr:SynRCC307_0221.

Genes: lact:D7I46_08675, cls:CXIVA_06610, cthm:CFE_1917, csci:HDCHBGLK_02320, eha:Ethha_0342, sele:ADJ74_08030, fpr:FP2_02770, pth:PTH_0951, bpl:BURPS1106A_1037, fnu:FN0951, lbj:LBJ_4177, kal:KALB_1452, bsol:FSW04_14200, cth:Cthe_3040, sig:N596_08835, thep:DYI95_010310, adg:Adeg_1704, mka:MK0192, syr:SynRCC307_0221